L-isoleucine biosynthesis in Aquamicrobium defluvii

Class: Amino-acid biosynthesis. Proteins placed by automatic annotation (unreviewed entries).

Sub-pathway: 2-oxobutanoate from L-threonine
Step 1 of 1: threonine ammonia-lyase (EC 4.3.1.19). Genes: ilvA (DES43_10939, A0A011TXD5)
  L-threonine = 2-oxobutanoate + NH4(+) [RHEA:22108]

Sub-pathway: 2-oxobutanoate from pyruvate
Step 1 of 3: (R)-citramalate synthase (EC 2.3.3.21). Genes: DES43_1378 (A0A4R6Y3S6)
  pyruvate + acetyl-CoA + H2O = (3R)-citramalate + CoA + H(+) [RHEA:19045]

Sub-pathway: L-isoleucine from 2-oxobutanoate
Step 1 of 4: acetolactate synthase (EC 2.2.1.6). Genes: DES43_10176 (A0A011U0R2), DES43_10175 (A0A4R6YLF8)
  2 pyruvate + H(+) = (2S)-2-acetolactate + CO2 [RHEA:25249]
Step 2 of 4: ketol-acid reductoisomerase (NADP(+)) (EC 1.1.1.86); ketol-acid reductoisomerase [NAD(P)(+)] (EC 1.1.1.383). Genes: ilvC (DES43_10187, A0A011UUQ2)
  (2R)-2,3-dihydroxy-3-methylbutanoate + NADP(+) = (2S)-2-acetolactate + NADPH + H(+) [RHEA:22068]
  (2R,3R)-2,3-dihydroxy-3-methylpentanoate + NADP(+) = (S)-2-ethyl-2-hydroxy-3-oxobutanoate + NADPH + H(+) [RHEA:13493]
Step 3 of 4: dihydroxy-acid dehydratase (EC 4.2.1.9). Genes: DES43_1801 (A0A4R6Y3X7)
  (2R)-2,3-dihydroxy-3-methylbutanoate = 3-methyl-2-oxobutanoate + H2O [RHEA:24809]
Step 4 of 4: branched-chain-amino-acid transaminase (EC 2.6.1.42). Genes: ilvE (DES43_1148, A0A011UEQ8)
  L-isoleucine + 2-oxoglutarate = (S)-3-methyl-2-oxopentanoate + L-glutamate [RHEA:24801]
  L-valine + 2-oxoglutarate = 3-methyl-2-oxobutanoate + L-glutamate [RHEA:24813]
  L-leucine + 2-oxoglutarate = 4-methyl-2-oxopentanoate + L-glutamate [RHEA:18321]
